7,8-dihydroneopterin triphosphate biosynthesis in Mycobacterium conspicuum

Class: Cofactor biosynthesis. Proteins placed by automatic annotation (unreviewed entries).

Sub-pathway: 7,8-dihydroneopterin triphosphate from GTP
Step 1 of 1: GTP cyclohydrolase I (EC 3.5.4.16). Genes: folE (MCNS_49590, A0A1X1SYI4)
  GTP + H2O = 7,8-dihydroneopterin 3'-triphosphate + formate + H(+) [RHEA:17473]
